Organism: Solidesulfovibrio magneticus RS-1, genome GCF_000010665.1 (Thermodesulfobacteriota); 7 of 12 orthologous groups of one pathway present.

- ribA, GTP cyclohydrolase II (COG0807; EC 3.5.4.25): DMR_RS02135 (WP_012750035.1, 409 aa)
  GTP + 4 H2O = 2,5-diamino-6-hydroxy-4-(5-phosphoribosylamino)-pyrimidine + formate + 2 phosphate + 3 H(+)
- RibD1, Diaminohydroxyphosphoribosylaminopyrimidine deaminase (COG0117; EC 3.5.4.26): DMR_RS02635 (WP_012750134.1, 381 aa)
  2,5-diamino-6-hydroxy-4-(5-phosphoribosylamino)-pyrimidine + H2O + H(+) = 5-amino-6-(5-phospho-D-ribosylamino)uracil + NH4(+)
- RibD2, 5-amino-6-(5-phosphoribosylamino)uracil reductase (COG1985; EC 1.1.1.193): DMR_RS02635 (WP_012750134.1, 381 aa)
  5-amino-6-(5-phospho-D-ribitylamino)uracil + NADP(+) = 5-amino-6-(5-phospho-D-ribosylamino)uracil + NADPH + H(+)
- RibB, 3,4-dihydroxy-2-butanone 4-phosphate synthase (COG0108; EC 4.1.99.12): DMR_RS02135 (WP_012750035.1, 409 aa), DMR_RS16690 (WP_015862163.1, 214 aa)
  D-ribulose 5-phosphate = (2S)-2-hydroxy-3-oxobutyl phosphate + formate + H(+)
- RibE, 6,7-dimethyl-8-ribityllumazine synthase (COG0054; EC 2.5.1.78): DMR_RS02130 (WP_012750034.1, 156 aa)
  (2S)-2-hydroxy-3-oxobutyl phosphate + 5-amino-6-(D-ribitylamino)uracil = 6,7-dimethyl-8-(1-D-ribityl)lumazine + phosphate + 2 H2O + H(+)
- RibC, Riboflavin synthase (COG0307; EC 2.5.1.9): DMR_RS02155 (WP_012750039.1, 217 aa)
  2 6,7-dimethyl-8-(1-D-ribityl)lumazine + H(+) = 5-amino-6-(D-ribitylamino)uracil + riboflavin
- RibF1, FAD synthase (COG0196; EC 2.7.7.2): DMR_RS02915 (WP_012750191.1, 312 aa)
  FMN + ATP + H(+) = FAD + diphosphate
Not found in this genome: gch3 (COG2429), ArfB (COG1402), RibCA (COG1731), RifK (COG1339), RibL (COG0615)

Pathway or system: Riboflavin/FAD biosynthesis.
